UDP-alpha-D-xylose biosynthesis in Rubidibacter lacunae KORDI 51-2

Class: Nucleotide-sugar biosynthesis. Proteins placed by automatic annotation (unreviewed entries).

Other members. Genes: KR51_00018920 (U5DIN7)
